NAD(+) biosynthesis in Chitinibacter bivalviorum

Class: Cofactor biosynthesis. Proteins placed by automatic annotation (unreviewed entries).

Sub-pathway: iminoaspartate from L-aspartate (oxidase route)
Step 1 of 1: L-aspartate oxidase (EC 1.4.3.16). Genes: nadB (HQ393_06660, A0A7H9BHE8)
  L-aspartate + O2 = iminosuccinate + H2O2 [RHEA:25876]

Sub-pathway: nicotinate D-ribonucleotide from quinolinate
Step 1 of 1: nicotinate-nucleotide diphosphorylase (carboxylating) (EC 2.4.2.19). Genes: HQ393_13730 (A0A7H9BL34)
  nicotinate beta-D-ribonucleotide + CO2 + diphosphate = quinolinate + 5-phospho-alpha-D-ribose 1-diphosphate + 2 H(+) [RHEA:12733]

Sub-pathway: deamido-NAD(+) from nicotinate D-ribonucleotide
Step 1 of 1: nicotinate-nucleotide adenylyltransferase (EC 2.7.7.18). Genes: nadD (HQ393_15300, A0A7H9BN97)
  nicotinate beta-D-ribonucleotide + ATP + H(+) = deamido-NAD(+) + diphosphate [RHEA:22860]

Sub-pathway: NAD(+) from deamido-NAD(+) (L-Gln route)
Step 1 of 1: NAD(+) synthase (glutamine-hydrolyzing) (EC 6.3.5.1). Genes: nadE (HQ393_16470, A0A7H9BMP3)
  deamido-NAD(+) + L-glutamine + ATP + H2O = L-glutamate + AMP + diphosphate + NAD(+) + H(+) [RHEA:24384]

Not placed at a step:
Other members. Genes: nadA (HQ393_10335, A0A7H9BIX5)
